# Hippo signaling pathway - multiple species - Tachysurus vachellii
KEGG pathway tvc04392
Organism: Tachysurus vachellii (Eukaryotes > Animals > Fishes > Siluriformes)
Derived from the reference map by orthology, which does not show that the pathway is active here.
Class: Environmental Information Processing > Signal transduction

Interactions and regulation (reference wiring, genes placed by orthology):
- dchs2/dchs1a/dchs1b indirectly activates the complex of wwc1 + nf2a/nf2b + frmd6/132859474 [FRMD1].
- rassf1/132844502 [RASSF1] activates stk3.
- stk3 activates lats2/lats1 and mob1a/mob1ba/mob1bb by phosphorylation.
- lats2/lats1 inhibits yap1/wwtr1 by phosphorylation.
- rassf6 inhibits stk3.
- fat4 indirectly activates the complex of wwc1 + nf2a/nf2b + frmd6/132859474 [FRMD1].
- csnk1e indirectly activates the complex of wwc1 + nf2a/nf2b + frmd6/132859474 [FRMD1].
- wwc1 indirectly activates the complex of sav1 + stk3.
- rassf4a/rassf2a/rassf2b inhibits stk3.
- lats2/lats1 inhibits yap1 by phosphorylation.
- limd1a/ajuba/wtip inhibits sav1 and lats2/lats1.
- yap1/wwtr1 binds tead3b group (tead3b, tead1a, tead1b, 132857156 [TEAD]).
- dchs2/dchs1a/dchs1b indirectly activates the complex of wwc1 + nf2a/nf2b.
- fat4 indirectly activates the complex of wwc1 + nf2a/nf2b.
- csnk1e indirectly activates the complex of wwc1 + nf2a/nf2b.
- wwc1 indirectly activates the complex of sav1 + stk3.
- yap1 binds tead3b group.
- lats2/lats1 inhibits yap1.
- pak1 indirectly activates tead3b group.

Genes:
- pak1 (132851015): serine/threonine-protein kinase PAK 1 [K04409; EC 2.7.11.1]
- stk3 (132863797): serine/threonine-protein kinase 3 [K04412]
- mob1a (132854624): MOB kinase activator 1 [K06685]
- mob1ba (132854707): MOB kinase activator 1 [K06685]
- mob1bb (132860070): MOB kinase activator 1 [K06685]
- lats2 (132850056): serine/threonine-protein kinase LATS2 [K08791; EC 2.7.11.1]
- lats1 (132854509): serine/threonine-protein kinase LATS1 [K08791; EC 2.7.11.1]
- csnk1e (132839112): casein kinase I [K08960; EC 2.7.11.1]
- tead3b (132844101): transcriptional enhancer factor [K09448]
- tead1a (132855650): transcriptional enhancer factor [K09448]
- tead1b (132856329): transcriptional enhancer factor [K09448]
- 132857156: transcriptional enhancer factor [K09448]
- rassf1 (132837805): Ras association domain-containing protein 1 [K09850]
- 132844502: Ras association domain-containing protein 1 [K09850]
- rassf4a (132847314): Ras association domain-containing protein 2/4 [K09851]
- rassf2a (132853925): Ras association domain-containing protein 2/4 [K09851]
- rassf2b (132863499): Ras association domain-containing protein 2/4 [K09851]
- rassf6 (132863114): Ras association domain-containing protein 6 [K09854]
- dchs2 (132841717): protocadherin-16/23 [K16507]
- dchs1a (132857742): protocadherin-16/23 [K16507]
- dchs1b (132863104): protocadherin-16/23 [K16507]
- fat4 (132860599): protocadherin Fat 4 [K16669]
- limd1a (132845670): LIM domain-containing protein [K16682]
- ajuba (132848839): LIM domain-containing protein [K16682]
- wtip (132851431): LIM domain-containing protein [K16682]
- nf2a (132854628): NF2, moesin-ezrin-radixin like (MERLIN) tumor suppressor a [K16684]
- nf2b (132860194): NF2, moesin-ezrin-radixin like (MERLIN) tumor suppressor b isoform X1 [K16684]
- wwc1 (132859697): protein KIBRA [K16685]
- sav1 (132847442): scaffold protein salvador [K16686]
- yap1 (132850983): transcriptional coactivator YAP1 [K16687]
- wwtr1 (132853387): WW domain-containing transcription regulator protein 1 [K16820]
- 132859474: FERM domain-containing protein 1 [K16821]
- frmd6 (132847435): FERM domain-containing protein 6 [K16822]
